Tricarboxylic acid cycle in Nonomuraea solani

Class: Carbohydrate metabolism. Proteins placed by automatic annotation (unreviewed entries).

Sub-pathway: (S)-malate from fumarate
Step 1 of 1: fumarate hydratase (EC 4.2.1.2). Genes: fumC (SAMN05444920_112146, A0A1H6EPW8), fumC (SAMN05444920_13718, A0A1H6EZX5)
  (S)-malate = fumarate + H2O [RHEA:12460]

Sub-pathway: isocitrate from oxaloacetate
Step 1 of 2: citrate synthase (unknown stereospecificity) (EC 2.3.3.16); citrate (Si)-synthase (EC 2.3.3.1). Genes: SAMN05444920_115219 (A0A1H6EQV7), SAMN05444920_113147 (A0A1H6ER41)
  oxaloacetate + acetyl-CoA + H2O = citrate + CoA + H(+) [RHEA:16845]
Step 2 of 2: aconitate hydratase (EC 4.2.1.3). Genes: SAMN05444920_102710 (A0A1H5ZHW8), SAMN05444920_1516 (A0A1H6F300)
  citrate = D-threo-isocitrate [RHEA:10336]

Sub-pathway: succinyl-CoA from 2-oxoglutarate (dehydrogenase route)
Step 1 of 1: dihydrolipoyllysine-residue succinyltransferase (EC 2.3.1.61); oxoglutarate dehydrogenase (succinyl-transferring) (EC 1.2.4.2). Genes: SAMN05444920_108425 (A0A1H6EA86)
  N(6)-[(R)-dihydrolipoyl]-L-lysyl-[protein] + succinyl-CoA = N(6)-[(R)-S(8)-succinyldihydrolipoyl]-L-lysyl-[protein] + CoA [RHEA:15213]
  N(6)-[(R)-lipoyl]-L-lysyl-[protein] + 2-oxoglutarate + H(+) = N(6)-[(R)-S(8)-succinyldihydrolipoyl]-L-lysyl-[protein] + CO2 [RHEA:12188]

Sub-pathway: succinate from succinyl-CoA (ligase route)
Step 1 of 1: succinate--CoA ligase (ADP-forming) (EC 6.2.1.5); succinate--CoA ligase (GDP-forming) (EC 6.2.1.4). Genes: sucC (SAMN05444920_101466, A0A1H5UAL5), sucD (SAMN05444920_101467, A0A1H5UAS2), sucD (SAMN05444920_113169, A0A1H6EQ91), sucC (SAMN05444920_113170, A0A1H6ES90)
  succinate + ATP + CoA = succinyl-CoA + ADP + phosphate [RHEA:17661]
  GTP + succinate + CoA = succinyl-CoA + GDP + phosphate [RHEA:22120]

Not placed at a step:
Other members. Genes: SAMN05444920_102439 (A0A1H5YVA2), SAMN05444920_106165 (A0A1H6DRH7), SAMN05444920_11650 (A0A1H6ETG7), SAMN05444920_12372 (A0A1H6EYI3)
